7,8-dihydroneopterin triphosphate biosynthesis in Rhizophagus irregularis

Class: Cofactor biosynthesis. Proteins placed by automatic annotation (unreviewed entries).

Other members. Genes: RhiirA4_453402 (A0A2I1G0F5)
